Molybdopterin biosynthesis in Trueperella pyogenes TP6375

Genome GCF_000612055.1 (Actinomycetota); 9 of 12 orthologous groups present.

- ModA, ABC-type molybdate transport system, periplasmic component (COG0725): CQ11_RS08125 (WP_038567411.1, 255 aa)
- ModB, ABC-type molybdate transport system, permease component (COG4149): CQ11_RS08120 (WP_158506111.1, 612 aa)
- MoaA, GTP 3',8-cyclase MoaA (COG2896; EC 4.1.99.22): CQ11_RS08150 (WP_025296781.1, 344 aa)
- MoaC, Molybdenum cofactor biosynthesis enzyme MoaC (COG0315; EC 4.6.1.17): CQ11_RS08140 (WP_025296780.1, 165 aa)
- MoaE, Molybdopterin synthase catalytic subunit MoaE (COG0314; EC 2.8.1.12): CQ11_RS08145 (WP_024963739.1, 141 aa)
- MobA, Molybdopterin-guanine dinucleotide biosynthesis protein A (COG0746; EC 2.7.7.77): CQ11_RS08420 (WP_025296819.1, 186 aa)
- ThiF, Molybdopterin biosynthesis adenylyltransferase (COG0476; EC 2.7.7.80): CQ11_RS08090 (WP_080312323.1, 266 aa)
- MoeA, Molybdopterin Mo-transferase (COG0303; EC 2.10.1.1): CQ11_RS06140 (WP_025296467.1, 404 aa), CQ11_RS08135 (WP_025296779.1, 412 aa)
- MoaB, Molybdopterin adenylyltransferase MoaB/MogA (COG0521; EC 2.7.7.75): CQ11_RS08130 (WP_024963742.1, 163 aa)
Not found in this genome: ModC (COG4148), MoaD (COG1977), MobB (COG1763)
